Organism: Eucalyptus grandis
Source: EgrandisCyc enzyme list, placed on PMN pathways by enzyme name (computationally predicted pathway/genome database)

Steps:
1. 2 ATP + hydrogen carbonate + ammonium => 2 ADP + phosphate + carbamoyl phosphate + 2 H+ (EC 6.3.4.16)
   enzyme: ammonia-dependent carbamoyl-phosphate synthase, encoded by Eucgr.F04457, Eucgr.I00242
2. L-ornithine + carbamoyl phosphate <=> H+ + L-citrulline + phosphate (EC 2.1.3.3)
   enzyme: ornithine carbamoyltransferase, encoded by Eucgr.F01880
   follows step 5
3. L-aspartate + L-citrulline + ATP => H+ + L-arginino-succinate + diphosphate + AMP (EC 6.3.4.5)
   enzyme: argininosuccinate synthase, encoded by Eucgr.K02738
4. L-arginino-succinate => L-arginine + fumarate (EC 4.3.2.1)
   enzyme: argininosuccinate lyase, encoded by Eucgr.F02151
5. H2O + L-arginine => urea + L-ornithine (EC 3.5.3.1)
   enzyme: arginase, encoded by Eucgr.E01445

Genes (6): Eucgr.F04457, Eucgr.I00242, Eucgr.F01880, Eucgr.K02738, Eucgr.F02151, Eucgr.E01445

Pathway name: urea cycle

Identifier: PWY-4984
Synonyms: Krebs ornithine cycle; Krebs-Henseleit cycle
Pathway class: Nitrogen Compound Metabolism
Evidence in the reference record: computational

Summary (from the reference record of this pathway):
General background: L-arginine is an essential protein amino acid which is involved in a variety of vital cellular and developmental functions and is metabolized in several pathways, e.g. in the urea cycle (this pathway). Arginine contributes to the biosynthesis of polyamines (compare superpathway of polyamine biosynthesis), represents a storage and transport form of nitrogen and is a precursor for the formation of the signaling molecule nitric oxide (NO) (see citrulline-nitric oxide cycle) [PMID 13958361]. It has been shown that in plants arginine embodies the highest amount of free amino acid nitrogen which can reach up to 50% in developing seedlings [PMID 16666818]. In this cycle urea is formed from two amino groups stemming from arginine and ammonia. In comparison to ammonia urea is a rather nontoxic compound and may serve as storage compound for recyclable nitrogen. About the pathway: Most but not all enzymes involved in the urea cycle have been characterized in plants. While information about argininosuccinate synthase and carbamoyl phosphate synthase (ammonia) remains sparse the three residual enzymes, ornithine carbamoyltransferase, argininosuccinate lyase and arginase have been distinguished in Arabidopsis thaliana. The cDNA encoding for ornithine carbamoyltransferase (OTC) catalyzing the formation of citrulline has been identified from a T-DNA-tagged mutant [PMID 10561504] and the argininosuccinate lyase, the enzyme that reversibly converts argininosuccinate to arginine and fumarate has been partially purified from Arabidopsis [PMID 17651442]. The last step in the pathway the hydrolyzation of arginine to form ornithine under the liberation of urea is catalyzed by arginase. The enzymatic activity has bee confirmed by functional complementation of an arginase-deficient yeast mutant [PMID 7770544]. Arginase has been localized to mitochondria in soybean [PMID 10787060] which is also expected to be the case for other plants. Therefore arginine must enter the mitochondrion for further metabolization (e.g. arginase), and the resulting ornithine is exported from this organelle indicating the existence of amino acid transporters involved in the pathway. Recently mitochondrial transporters specific for arginine have been found and characterized in Arabidopsis supporting the current view of the pathway [PMID 16730327].
